Pyridoxal 5'-phosphate biosynthesis in Natranaerobius trueperi

Class: Cofactor biosynthesis. Proteins placed by automatic annotation (unreviewed entries).

Member: pyridoxal 5'-phosphate synthase (glutamine hydrolyzing) (EC 4.3.3.6). Genes: pdxS (CDO51_07280, A0A226BX79)
  aldehydo-D-ribose 5-phosphate + D-glyceraldehyde 3-phosphate + L-glutamine = pyridoxal 5'-phosphate + L-glutamate + phosphate + 3 H2O + H(+) [RHEA:31507]
